Purine metabolism - Proteiniborus sp. MB09-C3
KEGG pathway prom00230
Organism: Proteiniborus sp. MB09-C3 (Prokaryotes > Bacteria > Clostridia > Proteiniborus)
The steps and any description are KEGG's general ones. This genome's genes are matched to them by orthology.
Only part of this genome's gene assignments is listed here.
Class: Metabolism > Nucleotide metabolism

De novo purine biosynthesis, PRPP + glutamine => IMP (module M00048, partly present):
(1) 5-Phospho-alpha-D-ribose 1-diphosphate + L-Glutamine => 5-Phosphoribosylamine. 5-Phosphoribosylamine + Diphosphate + L-Glutamate <=> L-Glutamine + 5-Phospho-alpha-D-ribose 1-diphosphate + H2O (R01072, EC 2.4.2.14). Catalysed by amidophosphoribosyltransferase: purF (QO263_17755).
(2) 5-Phosphoribosylamine => 5'-Phosphoribosylglycinamide. ATP + 5-Phosphoribosylamine + Glycine <=> ADP + Orthophosphate + 5'-Phosphoribosylglycinamide (R04144, EC 6.3.4.13). Catalysed by phosphoribosylamine---glycine ligase: purD (QO263_17735).
(3) 5'-Phosphoribosylglycinamide => 5'-Phosphoribosyl-N-formylglycinamide. 10-Formyltetrahydrofolate + 5'-Phosphoribosylglycinamide <=> Tetrahydrofolate + 5'-Phosphoribosyl-N-formylglycinamide (R04325, EC 2.1.2.2). Catalysed by phosphoribosylglycinamide formyltransferase 1: purN (QO263_17745).
(4) 5'-Phosphoribosyl-N-formylglycinamide => 2-(Formamido)-N1-(5'-phosphoribosyl)acetamidine. Reaction R04463.
(5) 2-(Formamido)-N1-(5'-phosphoribosyl)acetamidine => Aminoimidazole ribotide. ATP + 2-(Formamido)-N1-(5'-phosphoribosyl)acetamidine <=> ADP + Orthophosphate + Aminoimidazole ribotide (R04208, EC 6.3.3.1). Catalysed by phosphoribosylformylglycinamidine cyclo-ligase: purM (QO263_17750).
(6) Aminoimidazole ribotide => 5-Carboxyamino-1-(5-phospho-D-ribosyl)imidazole. Reaction R07404.
(7) 5-Carboxyamino-1-(5-phospho-D-ribosyl)imidazole <=> 1-(5-Phospho-D-ribosyl)-5-amino-4-imidazolecarboxylate (R07405, EC 5.4.99.18). Catalysed by 5-(carboxyamino)imidazole ribonucleotide mutase: purE (QO263_17760).
(8) 1-(5-Phospho-D-ribosyl)-5-amino-4-imidazolecarboxylate <=> 1-(5'-Phosphoribosyl)-5-amino-4-(N-succinocarboxamide)-imidazole. Reaction R04591.
(9) 1-(5'-Phosphoribosyl)-5-amino-4-(N-succinocarboxamide)-imidazole <=> 1-(5'-Phosphoribosyl)-5-amino-4-imidazolecarboxamide. Reaction R04559.
(10) 1-(5'-Phosphoribosyl)-5-amino-4-imidazolecarboxamide => 1-(5'-Phosphoribosyl)-5-formamido-4-imidazolecarboxamide. 10-Formyltetrahydrofolate + 1-(5'-Phosphoribosyl)-5-amino-4-imidazolecarboxamide <=> Tetrahydrofolate + 1-(5'-Phosphoribosyl)-5-formamido-4-imidazolecarboxamide (R04560, EC 2.1.2.3). Catalysed by phosphoribosylaminoimidazolecarboxamide formyltransferase / IMP cyclohydrolase: purH (QO263_17740).
(11) 1-(5'-Phosphoribosyl)-5-formamido-4-imidazolecarboxamide <=> IMP. IMP + H2O <=> 1-(5'-Phosphoribosyl)-5-formamido-4-imidazolecarboxamide (R01127, EC 3.5.4.10). Catalysed by phosphoribosylaminoimidazolecarboxamide formyltransferase / IMP cyclohydrolase: purH.

Adenine ribonucleotide degradation, AMP => Urate (module M00958, partly present):
(1) AMP => IMP. Reaction R00181.
(2) IMP => Inosine. IMP + H2O <=> Inosine + Orthophosphate (R01126, EC 3.1.3.5). Catalysed by 5'/3'-nucleotidase: surE (QO263_01865).
(3) From the substrate of step 1: AMP => Adenosine. AMP + H2O <=> Adenosine + Orthophosphate (R00183, EC 3.1.3.5). Catalysed by 5'/3'-nucleotidase: surE.
(4) Adenosine => Inosine. Adenosine + H2O <=> Inosine + Ammonia (R01560, EC 3.5.4.4). Catalysed by purine-nucleoside/S-methyl-5'-thioadenosine phosphorylase / adenosine deaminase: pgeF (QO263_13865).
(5) Inosine <=> Hypoxanthine. Inosine + Orthophosphate <=> Hypoxanthine + alpha-D-Ribose 1-phosphate (R01863, EC 2.4.2.1). Catalysed by purine-nucleoside phosphorylase: QO263_06935, QO263_12510, QO263_12515; purine-nucleoside/S-methyl-5'-thioadenosine phosphorylase / adenosine deaminase: pgeF.
(6) Hypoxanthine => Xanthine. Reaction R01768 or R01769.
(7) Xanthine => Urate. Reaction R02103 or R02107.

Guanine ribonucleotide biosynthesis, IMP => GDP,GTP (module M00050, partly present):
(1) IMP => Xanthosine 5'-phosphate. IMP + NAD+ + H2O <=> Xanthosine 5'-phosphate + NADH + H+ (R01130, EC 1.1.1.205). Catalysed by IMP dehydrogenase: guaB (QO263_17950).
(2) Xanthosine 5'-phosphate => GMP. Reaction R01230 or R01231.
(3) GMP <=> GDP. ATP + GMP <=> ADP + GDP (R00332, EC 2.7.4.8). Catalysed by guanylate kinase: gmk (QO263_11585).
(4) GDP <=> GTP. ATP + GDP <=> ADP + GTP (R00330, EC 2.7.4.6). Catalysed by nucleoside-diphosphate kinase: ndk (QO263_05235).

Guanine ribonucleotide degradation, GMP => Urate (module M00959, partly present):
(1) GMP => Guanosine. GMP + H2O <=> Guanosine + Orthophosphate (R01227, EC 3.1.3.5). Catalysed by 5'/3'-nucleotidase: surE.
(2) Guanosine <=> Guanine. Guanosine + Orthophosphate <=> Guanine + alpha-D-Ribose 1-phosphate (R02147, EC 2.4.2.1). Catalysed by purine-nucleoside phosphorylase: QO263_06935, QO263_12510, QO263_12515; purine-nucleoside/S-methyl-5'-thioadenosine phosphorylase / adenosine deaminase: pgeF.
(3) Guanine => Xanthine. Guanine + H2O <=> Xanthine + Ammonia (R01676, EC 3.5.4.3). Catalysed by guanine deaminase: guaD (QO263_05130).
(4) Xanthine => Urate. Reaction R02103 or R02107.

Further reactions:
* (S)-Allantoin <=> Allantoate. (S)-Allantoin + H2O <=> Allantoate (R02425, EC 3.5.2.5). Catalysed by allantoinase: pyrC (QO263_02250).
* ADP <=> ATP. ATP + NDP <=> ADP + Nucleoside triphosphate (R00331, EC 2.7.4.6). Catalysed by nucleoside-diphosphate kinase: ndk.
* Adenine => Hypoxanthine. Adenine + H2O <=> Hypoxanthine + Ammonia (R01244, EC 3.5.4.2). Catalysed by adenine deaminase: ade (QO263_02175).
* Hypoxanthine => IMP. IMP + Diphosphate <=> Hypoxanthine + 5-Phospho-alpha-D-ribose 1-diphosphate (R01132, EC 2.4.2.8). Catalysed by hypoxanthine phosphoribosyltransferase: hpt (QO263_04900), hpt (QO263_15170).
* Adenine <=> Deoxyadenosine. Deoxyadenosine + Orthophosphate <=> Adenine + 2-Deoxy-D-ribose 1-phosphate (R02557, EC 2.4.2.1). Catalysed by purine-nucleoside phosphorylase: QO263_06935, QO263_12510, QO263_12515.
* dADP <=> dATP. ATP + dADP <=> ADP + dATP (R01137, EC 2.7.4.6). Catalysed by nucleoside-diphosphate kinase: ndk.
* dAMP <=> Deoxyadenosine. dAMP + H2O <=> Deoxyadenosine + Orthophosphate (R02088, EC 3.1.3.5). Catalysed by 5'/3'-nucleotidase: surE.
* Deoxyinosine <=> Hypoxanthine. Deoxyinosine + Orthophosphate <=> Hypoxanthine + 2-Deoxy-D-ribose 1-phosphate (R02748, EC 2.4.2.1). Catalysed by purine-nucleoside phosphorylase: QO263_06935, QO263_12510, QO263_12515.
* Adenosine <=> Adenine. Adenosine + Orthophosphate <=> Adenine + alpha-D-Ribose 1-phosphate (R01561, EC 2.4.2.1). Catalysed by purine-nucleoside phosphorylase: QO263_06935, QO263_12510, QO263_12515; purine-nucleoside/S-methyl-5'-thioadenosine phosphorylase / adenosine deaminase: pgeF.
* Xanthine => Xanthosine 5'-phosphate. Xanthosine 5'-phosphate + Diphosphate <=> Xanthine + 5-Phospho-alpha-D-ribose 1-diphosphate (R02142, EC 2.4.2.8). Catalysed by hypoxanthine phosphoribosyltransferase: hpt.
* Xanthosine 5'-phosphate => Xanthosine. Xanthosine 5'-phosphate + H2O <=> Xanthosine + Orthophosphate (R02719, EC 3.1.3.5). Catalysed by 5'/3'-nucleotidase: surE.
* Xanthosine <=> Xanthine. Xanthosine + Orthophosphate <=> Xanthine + alpha-D-Ribose 1-phosphate (R02297, EC 2.4.2.1). Catalysed by purine-nucleoside phosphorylase: QO263_06935, QO263_12510, QO263_12515.
* Carbamoyl phosphate => HCO3- + Ammonia. ATP + Ammonia + HCO3- <=> ADP + Carbamoyl phosphate + H2O (R00150, EC 2.7.2.2). Catalysed by carbamate kinase: arcC (QO263_16460).
* Guanine => GMP. GMP + Diphosphate <=> Guanine + 5-Phospho-alpha-D-ribose 1-diphosphate (R01229, EC 2.4.2.8). Catalysed by hypoxanthine phosphoribosyltransferase: hpt.
* dGDP <=> dGTP. ATP + dGDP <=> ADP + dGTP (R01857, EC 2.7.4.6). Catalysed by nucleoside-diphosphate kinase: ndk.
* dGTP => dGMP. dGTP + H2O <=> dGMP + Diphosphate (R01855, EC 3.6.1.-). Catalysed by XTP/dITP diphosphohydrolase: QO263_17580.
* dGMP <=> Deoxyguanosine. dGMP + H2O <=> Deoxyguanosine + Orthophosphate (R01968, EC 3.1.3.5). Catalysed by 5'/3'-nucleotidase: surE.
* dGMP <=> dGDP. ATP + dGMP <=> ADP + dGDP (R02090, EC 2.7.4.8). Catalysed by guanylate kinase: gmk.
* dZMP => dZDP. dZMP + ATP <=> dZDP + ADP (R12852, EC 2.7.4.8). Catalysed by guanylate kinase: gmk.
* dZDP => dZTP. dZDP + ATP <=> dZTP + ADP (R12853, EC 2.7.4.6). Catalysed by nucleoside-diphosphate kinase: ndk.
* Deoxyguanosine <=> Guanine. Deoxyguanosine + Orthophosphate <=> Guanine + 2-Deoxy-D-ribose 1-phosphate (R01969, EC 2.4.2.1). Catalysed by purine-nucleoside phosphorylase: QO263_06935, QO263_12510, QO263_12515.
* dGTP => Deoxyguanosine. dGTP + H2O <=> Deoxyguanosine + Triphosphate (R01856, EC 3.1.5.1). Catalysed by dGTPase: QO263_11115.
* GTP => Guanosine 3'-diphosphate 5'-triphosphate. ATP + GTP <=> AMP + Guanosine 3'-diphosphate 5'-triphosphate (R00429, EC 2.7.6.5). Catalysed by GTP diphosphokinase / guanosine-3',5'-bis(diphosphate) 3'-diphosphatase: QO263_11390; GTP pyrophosphokinase: QO263_09695.
* Guanosine 3',5'-bis(diphosphate) <=> GDP. Guanosine 3',5'-bis(diphosphate) + H2O <=> GDP + Diphosphate (R00336, EC 3.1.7.2). Catalysed by GTP diphosphokinase / guanosine-3',5'-bis(diphosphate) 3'-diphosphatase: QO263_11390.
* IDP <=> ITP. ATP + IDP <=> ADP + ITP (R00722, EC 2.7.4.6). Catalysed by nucleoside-diphosphate kinase: ndk.
* ITP => IMP. ITP + H2O <=> IMP + Diphosphate (R00720, EC 3.6.1.66). Catalysed by XTP/dITP diphosphohydrolase: QO263_17580.
* alpha-D-Ribose 1-phosphate <=> D-Ribose 5-phosphate (R01057, EC 5.4.2.2). Catalysed by phosphoglucomutase: QO263_18555.
* XTP => Xanthosine 5'-phosphate. XTP + H2O <=> Xanthosine 5'-phosphate + Diphosphate (R02720, EC 3.6.1.66). Catalysed by XTP/dITP diphosphohydrolase: QO263_17580.
* dIDP <=> dITP. ATP + dIDP <=> ADP + dITP (R03530, EC 2.7.4.6). Catalysed by nucleoside-diphosphate kinase: ndk.
* dITP => 2'-Deoxyinosine 5'-phosphate. dITP + H2O <=> 2'-Deoxyinosine 5'-phosphate + Diphosphate (R03531, EC 3.6.1.66). Catalysed by XTP/dITP diphosphohydrolase: QO263_17580.
* 3'-AMP => Adenosine. 3'-AMP + H2O <=> Adenosine + Orthophosphate (R01562, EC 3.1.3.6). Catalysed by 5'/3'-nucleotidase: surE.
* Guanosine 3'-phosphate => Guanosine. Guanosine 3'-phosphate + H2O <=> Guanosine + Orthophosphate (R02148, EC 3.1.3.6). Catalysed by 5'/3'-nucleotidase: surE.
